# Cell wall organisation > hemicellulose > heteromannan

Organism: Cucumis sativus L.
Source: MapMan bin assignment (PLAZA 5.0)

Cell wall organisation > hemicellulose > heteromannan > biosynthesis (14):
- CsaV3_2G032960
- CsaV3_2G036170
- CsaV3_2G036180
- CsaV3_3G011140
- CsaV3_3G036740
- CsaV3_4G001030
- CsaV3_4G001040
- CsaV3_4G001060
- CsaV3_6G014660
- CsaV3_6G040370
- CsaV3_6G040380
- CsaV3_6G044220
- CsaV3_7G002200
- CsaV3_7G033800

Cell wall organisation > hemicellulose > heteromannan > modification and degradation (8):
- CsaV3_3G045360
- CsaV3_5G002140
- CsaV3_5G039820
- CsaV3_5G039830
- CsaV3_6G012900
- CsaV3_6G036420
- CsaV3_6G046450
- CsaV3_7G025190

Identifier: 21.2.3
Parent bin: Cell wall organisation > hemicellulose
Child terms with annotated genes: Cell wall organisation > hemicellulose > heteromannan > biosynthesis (14); Cell wall organisation > hemicellulose > heteromannan > modification and degradation (8)
